Organism: Pterulicium gracile. Proteins placed by automatic annotation (unreviewed entries).

Sub-pathway: (S)-allantoin from urate
Step 1 of 3: factor independent urate hydroxylase (EC 1.7.3.3). Genes: BDV98DRAFT_268077 (A0A5C3Q6N8)
  urate + O2 + H2O = 5-hydroxyisourate + H2O2 [RHEA:21368]

Pathway: urate degradation (purine metabolism) in Pterulicium gracile.
